Organism: Microbacterium oleivorans. Proteins placed by automatic annotation (unreviewed entries).

Member: glycerol-3-phosphate dehydrogenase [NAD(P)(+)] (EC 1.1.1.94); glycerol-3-phosphate dehydrogenase (NAD(+)) (EC 1.1.1.8). Genes: gpsA (BW34_00522, A0A031FYF4)
  sn-glycerol 3-phosphate + NAD(+) = dihydroxyacetone phosphate + NADH + H(+) [RHEA:11092]
  sn-glycerol 3-phosphate + NADP(+) = dihydroxyacetone phosphate + NADPH + H(+) [RHEA:11096]

Pathway: glycerophospholipid metabolism (membrane lipid metabolism) in Microbacterium oleivorans.
